Organism: Homo sapiens
Evidence: text mining, prediction, high-throughput screens or automatic expansion of pathway diagrams; not curated as such by hand

Text-mined or predicted regulation:
Transcription factors without a cited paper, each regulates transcription of [this gene product]: ETS1 [PAZAR, DoRothEA confidence D]

Target: GSPT2
Identifier: Q8IYD1
Protein name: Eukaryotic peptide chain release factor GTP-binding subunit ERF3B